Photosynthesis > photophosphorylation > chlororespiration > NADH dehydrogenase-like (NDH) complex > assembly and maintenance > assembly factor (CRR41)
Helianthus annuus, MapMan bin assignment (PLAZA 5.0)

Identifier: 1.1.8.1.6.8
Parent bin: Photosynthesis > photophosphorylation > chlororespiration > NADH dehydrogenase-like (NDH) complex > assembly and maintenance

Genes assigned to this bin (1):
- HanXRQChr05g0159221
